L-asparagine biosynthesis in Ibidorhyncha struthersii

Class: Amino-acid biosynthesis. Proteins placed by automatic annotation (unreviewed entries).

Sub-pathway: L-asparagine from L-aspartate (L-Gln route)
Step 1 of 1: asparagine synthase (glutamine-hydrolyzing) (EC 6.3.5.4). Genes: Asns (IBISTR_R06808, A0A7K7TUG7)
  L-aspartate + L-glutamine + ATP + H2O = L-asparagine + L-glutamate + AMP + diphosphate + H(+) [RHEA:12228]
